IMP biosynthesis via salvage pathway in Streptomyces arboris

Class: Purine metabolism. Proteins placed by automatic annotation (unreviewed entries).

Sub-pathway: IMP from hypoxanthine
Step 1 of 1: hypoxanthine phosphoribosyltransferase (EC 2.4.2.8). Genes: hpt (F5983_29415, A0A5N5EDT8)
  GMP + diphosphate = guanine + 5-phospho-alpha-D-ribose 1-diphosphate [RHEA:25424]
  IMP + diphosphate = hypoxanthine + 5-phospho-alpha-D-ribose 1-diphosphate [RHEA:17973]
